Molybdopterin biosynthesis in Marilutibacter maris

Class: Cofactor biosynthesis. Proteins placed by automatic annotation (unreviewed entries).

Member: molybdopterin synthase (EC 2.8.1.12). Genes: C9I47_1250 (A0A2U9T6C8)
  2 [molybdopterin-synthase sulfur-carrier protein]-C-terminal-Gly-aminoethanethioate + cyclic pyranopterin phosphate + H2O = molybdopterin + 2 [molybdopterin-synthase sulfur-carrier protein]-C-terminal Gly-Gly + 2 H(+) [RHEA:26333]
Member: molybdopterin molybdotransferase (EC 2.10.1.1). Genes: C9I47_1617 (A0A2U9T469)
  adenylyl-molybdopterin + molybdate = Mo-molybdopterin + AMP + H(+) [RHEA:35047]
Member: GTP 3',8-cyclase (EC 4.1.99.22). Genes: moaA (C9I47_1247, A0A2U9T5Y5)
  GTP + AH2 + S-adenosyl-L-methionine = (8S)-3',8-cyclo-7,8-dihydroguanosine 5'-triphosphate + 5'-deoxyadenosine + L-methionine + A + H(+) [RHEA:49576]
Member: cyclic pyranopterin monophosphate synthase (EC 4.6.1.17). Genes: C9I47_1248 (A0A2U9T377)
  (8S)-3',8-cyclo-7,8-dihydroguanosine 5'-triphosphate = cyclic pyranopterin phosphate + diphosphate [RHEA:49580]
Other members. Genes: C9I47_2374 (A0A2U9T902)
